# Cysteine and methionine metabolism - Rahnella sikkimica
KEGG pathway rox00270
Organism: Rahnella sikkimica (Prokaryotes > Bacteria > Enterobacteria > Rahnella)
Derived from the reference map by orthology, which does not show that the pathway is active here.
Class: Metabolism > Amino acid metabolism

Cysteine and methionine are sulfur-containing amino acids. Cysteine is synthesized from serine through different pathways in different organism groups. In bacteria and plants, cysteine is converted from serine (via acetylserine) by transfer of hydrogen sulfide. In animals, methionine-derived homocysteine is used as sulfur source and its condensation product with serine (cystathionine) is converted to cysteine. Cysteine is metabolized to pyruvate in multiple routes. Methionine is an essential amino acid, which animals cannot synthesize. In bacteria and plants, methionine is synthesized from aspartate. S-Adenosylmethionine (SAM), synthesized from methionine and ATP, is a methyl group donor in many important transfer reactions including DNA methylation for regulation of gene expression. SAM may also be used to regenerate methionine in the methionine salvage pathway.

[Methionine biosynthesis, aspartate => homoserine => methionine (module M00017, complete in this genome)]
1. L-Aspartate => 4-Phospho-L-aspartate. ATP + L-Aspartate <=> ADP + 4-Phospho-L-aspartate (R00480, EC 2.7.2.4). Catalysed by aspartate kinase: BV494_18540; bifunctional aspartokinase / homoserine dehydrogenase 1: BV494_13765; bifunctional aspartokinase / homoserine dehydrogenase 2: metL (BV494_17480).
2. 4-Phospho-L-aspartate => L-Aspartate 4-semialdehyde. L-Aspartate 4-semialdehyde + Orthophosphate + NADP+ <=> 4-Phospho-L-aspartate + NADPH + H+ (R02291, EC 1.2.1.11). Catalysed by aspartate-semialdehyde dehydrogenase: BV494_15705.
3. L-Aspartate 4-semialdehyde <=> L-Homoserine. L-Homoserine + NAD+ <=> L-Aspartate 4-semialdehyde + NADH + H+ (R01773, EC 1.1.1.3). Catalysed by bifunctional aspartokinase / homoserine dehydrogenase 1: BV494_13765; bifunctional aspartokinase / homoserine dehydrogenase 2: metL. Alternatively: L-Homoserine + NADP+ <=> L-Aspartate 4-semialdehyde + NADPH + H+ (R01775, EC 1.1.1.3). Catalysed by bifunctional aspartokinase / homoserine dehydrogenase 1: BV494_13765; bifunctional aspartokinase / homoserine dehydrogenase 2: metL.
4. L-Homoserine <=> O-Succinyl-L-homoserine. Succinyl-CoA + L-Homoserine <=> CoA + O-Succinyl-L-homoserine (R01777, EC 2.3.1.46). Catalysed by homoserine O-succinyltransferase/O-acetyltransferase: BV494_18465.
5. O-Succinyl-L-homoserine => L-Cystathionine. O-Succinyl-L-homoserine + L-Cysteine <=> L-Cystathionine + Succinate (R03260, EC 2.5.1.48). Catalysed by cystathionine gamma-synthase: BV494_17475.
6. From the product of step 3: L-Homoserine => O-Phospho-L-homoserine. ATP + L-Homoserine <=> ADP + O-Phospho-L-homoserine (R01771, EC 2.7.1.39). Catalysed by homoserine kinase: BV494_13760.
7. O-Phospho-L-homoserine => L-Cystathionine. Reaction R13363. No gene is listed for this step.
8. L-Cystathionine => L-Homocysteine. L-Cystathionine + H2O <=> L-Homocysteine + Ammonia + Pyruvate (R01286, EC 4.4.1.13). Catalysed by cysteine-S-conjugate beta-lyase: BV494_20095; cysteine-S-conjugate beta-lyase: BV494_05360, BV494_06185, BV494_08330.
9. L-Homocysteine => L-Methionine. 5-Methyltetrahydrofolate + L-Homocysteine <=> Tetrahydrofolate + L-Methionine (R00946, EC 2.1.1.13). Catalysed by 5-methyltetrahydrofolate--homocysteine methyltransferase: BV494_18490. Alternatively: 5-Methyltetrahydropteroyltri-L-glutamate + L-Homocysteine <=> Tetrahydropteroyltri-L-glutamate + L-Methionine (R04405, EC 2.1.1.14). Catalysed by 5-methyltetrahydropteroyltriglutamate--homocysteine methyltransferase: BV494_05460, BV494_18065.

[Cysteine biosynthesis, serine => cysteine (module M00021, complete in this genome)]
1. L-Serine <=> O-Acetyl-L-serine. L-Serine + Acetyl-CoA <=> O-Acetyl-L-serine + CoA (R00586, EC 2.3.1.30). Catalysed by serine O-acetyltransferase: BV494_17350.
2. O-Acetyl-L-serine + Hydrogen sulfide => L-Cysteine. O-Acetyl-L-serine + Hydrogen sulfide <=> L-Cysteine + Acetate (R00897, EC 2.5.1.47). Catalysed by cysteine synthase: BV494_00795, BV494_11815.

[Cysteine biosynthesis, methionine => cysteine (module M00609, partly present)]
1. L-Methionine => S-Adenosyl-L-methionine. Orthophosphate + Diphosphate + S-Adenosyl-L-methionine <=> ATP + L-Methionine + H2O (R00177, EC 2.5.1.6). Catalysed by S-adenosylmethionine synthetase: BV494_12690.
2. S-Adenosyl-L-methionine => S-Adenosyl-L-homocysteine. Reaction R10404. No gene is listed for this step.
3. S-Adenosyl-L-homocysteine => S-Ribosyl-L-homocysteine. S-Adenosyl-L-homocysteine + H2O <=> S-Ribosyl-L-homocysteine + Adenine (R00194, EC 3.2.2.9). Catalysed by adenosylhomocysteine nucleosidase: BV494_13085.
4. S-Ribosyl-L-homocysteine => L-Homocysteine. S-Ribosyl-L-homocysteine <=> (S)-4,5-Dihydroxypentane-2,3-dione + L-Homocysteine (R01291, EC 4.4.1.21). Catalysed by S-ribosylhomocysteine lyase: BV494_20355.
5. L-Homocysteine => L-Cystathionine. Reaction R10305. No gene is listed for this step.
6. L-Cystathionine <=> L-Cysteine. Reaction R01001. No gene is listed for this step.

[Further reactions]
S-Adenosyl-L-methionine => S-Adenosylmethioninamine. S-Adenosyl-L-methionine + H+ <=> S-Adenosylmethioninamine + CO2 (R00178, EC 4.1.1.50). Catalysed by S-adenosylmethionine decarboxylase: BV494_13275.
S-Adenosylmethioninamine => 5'-Methylthioadenosine. S-Adenosylmethioninamine + Putrescine <=> 5'-Methylthioadenosine + Spermidine (R01920, EC 2.5.1.16). Catalysed by spermidine synthase: BV494_13270.
5'-Methylthioadenosine => 5-Methylthio-D-ribose. 5'-Methylthioadenosine + H2O <=> Adenine + 5-Methylthio-D-ribose (R01401, EC 3.2.2.9). Catalysed by adenosylhomocysteine nucleosidase: BV494_13085.
5'-Methylthioadenosine => S-Methyl-5-thio-D-ribose 1-phosphate. 5'-Methylthioadenosine + Orthophosphate <=> Adenine + S-Methyl-5-thio-D-ribose 1-phosphate (R01402, EC 2.4.2.28). Catalysed by purine-nucleoside/S-methyl-5'-thioadenosine phosphorylase / adenosine deaminase: BV494_20560.
4-Methylthio-2-oxobutanoic acid => L-Methionine. 4-Methylthio-2-oxobutanoic acid + L-Glutamate <=> L-Methionine + 2-Oxoglutarate (R07396, EC 2.6.1.57). Catalysed by aromatic-amino-acid transaminase: BV494_18630.
S-Adenosyl-L-methionine => S-Adenosyl-L-homocysteine. S-Adenosyl-L-methionine + DNA cytosine <=> S-Adenosyl-L-homocysteine + 5-Methylcytosine in DNA (R04858, EC 2.1.1.37). Catalysed by DNA (cytosine-5)-methyltransferase 1: BV494_07940.
L-Methionine => Methanethiol. L-Methionine + H2O <=> Methanethiol + Ammonia + 2-Oxobutanoate (R00654, EC 4.4.1.11). Catalysed by methionine-gamma-lyase: BV494_15630.
S-Adenosyl-L-methionine => N-Acyl-L-homoserine lactone + 5'-Methylthioadenosine. Acyl-[acyl-carrier protein] + S-Adenosyl-L-methionine <=> Acyl-carrier protein + 5'-Methylthioadenosine + N-Acyl-L-homoserine lactone (R08940, EC 2.3.1.184). Catalysed by acyl homoserine lactone synthase: BV494_22275.
L-Homoserine => O-Acetyl-L-homoserine. Acetyl-CoA + L-Homoserine <=> CoA + O-Acetyl-L-homoserine (R01776, EC 2.3.1.31). Catalysed by homoserine O-succinyltransferase/O-acetyltransferase: BV494_18465.
O-Acetyl-L-homoserine => L-Homocysteine. O-Acetyl-L-homoserine + Thiosulfate + Thioredoxin + H+ <=> L-Homocysteine + Sulfite + Thioredoxin disulfide + Acetate (R02026). Catalysed by cystathionine gamma-synthase: BV494_17475.
O-Acetyl-L-homoserine => L-Cystathionine. O-Acetyl-L-homoserine + L-Cysteine <=> L-Cystathionine + Acetate (R03217, EC 2.5.1.48). Catalysed by cystathionine gamma-synthase: BV494_17475.
O-Succinyl-L-homoserine => 2-Oxobutanoate. O-Succinyl-L-homoserine + H2O <=> 2-Oxobutanoate + Succinate + Ammonia (R00999, EC 2.5.1.48). Catalysed by cystathionine gamma-synthase: BV494_17475.
2-Oxobutanoate <=> (S)-2-Aminobutanoate. (S)-2-Aminobutanoate + 2-Oxoglutarate <=> 2-Oxobutanoate + L-Glutamate (R10991, EC 2.6.1.42). Catalysed by branched-chain amino acid aminotransferase: BV494_17670.
(S)-2-Aminobutanoate => gamma-L-Glutamyl-L-2-aminobutyrate. ATP + L-Glutamate + (S)-2-Aminobutanoate <=> ADP + Orthophosphate + gamma-L-Glutamyl-L-2-aminobutyrate (R10993, EC 6.3.2.2). Catalysed by glutamate---cysteine ligase: BV494_20350.
gamma-L-Glutamyl-L-2-aminobutyrate => Ophthalmate. ATP + gamma-L-Glutamyl-L-2-aminobutyrate + Glycine <=> ADP + Orthophosphate + Ophthalmate (R10994, EC 6.3.2.3). Catalysed by glutathione synthase: BV494_12715.
O-Succinyl-L-homoserine => L-Homocysteine. O-Succinyl-L-homoserine + Hydrogen sulfide <=> L-Homocysteine + Succinate (R01288, EC 2.5.1.48). Catalysed by cystathionine gamma-synthase: BV494_17475.
L-Cysteine <=> Pyruvate. L-Cysteine + H2O <=> Hydrogen sulfide + Pyruvate + Ammonia (R00782, EC 4.4.1.13). Catalysed by cysteine-S-conjugate beta-lyase: BV494_20095; cysteine-S-conjugate beta-lyase: BV494_05360, BV494_06185, BV494_08330.
3-Sulfino-L-alanine => 3-Sulfinylpyruvate. 3-Sulfino-L-alanine + 2-Oxoglutarate <=> 3-Sulfinylpyruvate + L-Glutamate (R02619, EC 2.6.1.1). Catalysed by aspartate aminotransferase: BV494_03235, BV494_22440; aspartate aminotransferase: BV494_02765.
Mercaptopyruvate => 3-Mercaptolactate. 3-Mercaptolactate + NAD+ <=> Mercaptopyruvate + NADH + H+ (R03104, EC 1.1.1.27). Catalysed by L-lactate dehydrogenase: BV494_11335.
Mercaptopyruvate => Pyruvate. Mercaptopyruvate + Thioredoxin <=> Hydrogen sulfide + Pyruvate + Thioredoxin disulfide (R03105, EC 2.8.1.2). Catalysed by thiosulfate/3-mercaptopyruvate sulfurtransferase: BV494_05260, BV494_12140.
L-Cysteine <=> Mercaptopyruvate. L-Cysteine + 2-Oxoglutarate <=> Mercaptopyruvate + Glutamate (R00896, EC 2.6.1.1). Catalysed by aspartate aminotransferase: BV494_03235, BV494_22440; aspartate aminotransferase: BV494_02765.
L-Cysteate <=> 3-Sulfopyruvate. L-Cysteate + 2-Oxoglutarate <=> 3-Sulfopyruvate + L-Glutamate (R02433, EC 2.6.1.1). Catalysed by aspartate aminotransferase: BV494_03235, BV494_22440; aspartate aminotransferase: BV494_02765.
L-Cysteate => HSO3- + Pyruvate. L-Cysteate + H2O <=> Pyruvate + HSO3- + Ammonia (R07634, EC 4.4.1.25). Catalysed by L-cysteate sulfo-lyase: BV494_05270.
L-Cysteine <=> D-Cysteine (R00903, EC 5.1.1.10). Catalysed by amino-acid racemase: BV494_00935.
D-Cysteine => Pyruvate. D-Cysteine + H2O <=> Hydrogen sulfide + Ammonia + Pyruvate (R01874, EC 4.4.1.15). Catalysed by D-cysteine desulfhydrase: BV494_06945.
L-Cystine => Thiocysteine. L-Cystine + H2O <=> Pyruvate + Ammonia + Thiocysteine (R02408, EC 4.4.1.13). Catalysed by cysteine-S-conjugate beta-lyase: BV494_20095; cysteine-S-conjugate beta-lyase: BV494_05360, BV494_06185, BV494_08330.
L-Serine => Dehydroalanine. L-Serine <=> Dehydroalanine + H2O (R00590, EC 4.3.1.17). Catalysed by L-serine dehydratase: BV494_09400, BV494_14010.
O-Phospho-L-serine <=> 3-Phosphonooxypyruvate. O-Phospho-L-serine + 2-Oxoglutarate <=> 3-Phosphonooxypyruvate + L-Glutamate (R04173, EC 2.6.1.52). Catalysed by phosphoserine aminotransferase: BV494_02655.
3-Phosphonooxypyruvate <=> 3-Phospho-D-glycerate. 3-Phospho-D-glycerate + NAD+ <=> 3-Phosphonooxypyruvate + NADH + H+ (R01513, EC 1.1.1.95). Catalysed by D-3-phosphoglycerate dehydrogenase / 2-oxoglutarate reductase: BV494_12605.
O-Phospho-L-serine => L-Cysteine. O-Phospho-L-serine + Hydrogen sulfide <=> L-Cysteine + Orthophosphate (R07274, EC 2.5.1.47). Catalysed by cysteine synthase: BV494_00795, BV494_11815.
O-Acetyl-L-serine => S-Sulfo-L-cysteine. O-Acetyl-L-serine + Thiosulfate <=> S-Sulfo-L-cysteine + Acetate (R03132, EC 2.5.1.144). Catalysed by S-sulfo-L-cysteine synthase (O-acetyl-L-serine-dependent): BV494_00765.
L-Methionine S-oxide => L-Methionine. L-Methionine + Thioredoxin disulfide + H2O <=> L-Methionine S-oxide + Thioredoxin (R02025, EC 1.8.4.14). Catalysed by L-methionine (R)-S-oxide reductase: BV494_09040.
(2R)-3-Sulfolactate <=> 3-Sulfopyruvate. (2R)-3-Sulfolactate + NAD+ <=> 3-Sulfopyruvate + NADH + H+ (R07136, EC 1.1.1.37). Catalysed by malate dehydrogenase: BV494_14425.
D-Cysteate + H2O <=> Pyruvate + HSO3- + Ammonia (R13759). Catalysed by L-cysteate sulfo-lyase: BV494_05270.

[Compounds on the reference map, across all species]
S-Adenosyl-L-methionine; S-Adenosyl-L-homocysteine; Pyruvate; L-Alanine; L-Aspartate; Glutathione; Sulfate; L-Serine; L-Methionine; Sulfite; L-Cysteine; 2-Oxobutanoate; L-Homocysteine; 5'-Methylthioadenosine; 3-Phospho-D-glycerate; L-Homoserine; Hydrogen sulfide; Methanethiol; L-Aspartate 4-semialdehyde; L-Cystine; L-Cysteate; 3-Sulfino-L-alanine; D-Cysteine; Mercaptopyruvate; O-Acetyl-L-serine; O-Phospho-L-serine; O-Acetyl-L-homoserine; O-Succinyl-L-homoserine; S-Adenosylmethioninamine; 4-Methylthio-2-oxobutanoic acid; 1-Aminocyclopropane-1-carboxylate; L-Homocystine; Thiocysteine; Dehydroalanine; L-Cystathionine; (S)-2-Aminobutanoate; L-Methionine S-oxide; 4-Phospho-L-aspartate; 5-Methylthio-D-ribose; N-Formylmethionine; 3-Phosphonooxypyruvate; S-Inosyl-L-homocysteine; S-Ribosyl-L-homocysteine; S-Methyl-5-thio-D-ribose 1-phosphate; S-Methyl-5-thio-D-ribulose 1-phosphate; Nicotianamine; Aminoacyl-L-methionine; S-Glutathionyl-L-cysteine; 3-Sulfinylpyruvate; 3-Sulfopyruvate; 3-Mercaptolactate; S-Sulfo-L-cysteine; Ethylene; 3-(Methylthio)propanoate; Sulfur dioxide; 1-Deoxy-D-xylulose 5-phosphate; HSO3-; (S)-3-Sulfolactate; (2R)-3-Sulfolactate; 1,2-Dihydroxy-5-(methylthio)pent-1-en-3-one; 2,3-Diketo-5-methylthiopentyl-1-phosphate; 2-Hydroxy-3-keto-5-methylthiopentenyl-1-phosphate; N-Acyl-L-homoserine lactone; 5'-S-Methyl-5'-thioinosine; gamma-L-Glutamyl-L-2-aminobutyrate; Ophthalmate; S-Methyl-1-thio-D-xylulose 5-phosphate

[Modules complete in this genome]
Cysteine biosynthesis, serine => cysteine (M00021)
Methionine biosynthesis, aspartate => homoserine => methionine (M00017)

[Related pathways]
Glycolysis / Gluconeogenesis; Alanine, aspartate and glutamate metabolism; Glycine, serine and threonine metabolism; Valine, leucine and isoleucine biosynthesis; Taurine and hypotaurine metabolism; Glutathione metabolism; Pyruvate metabolism; Propanoate metabolism; Pantothenate and CoA biosynthesis; Terpenoid backbone biosynthesis; Sulfur metabolism
